Organism: Glycine max
Source: MapMan bin assignment (MapMan store resource 533)

Genes assigned to this bin (5):
- glyma.16g091000
- LOC100780893 (aspartate--tRNA ligase, chloroplastic/mitochondrial)
- LOC100788164 (aspartate--tRNA ligase 2, cytoplasmic)
- LOC100803308 (aspartate--tRNA ligase, chloroplastic/mitochondrial)
- LOC100811577 (aspartate--tRNA ligase 2, cytoplasmic)

MapMan bin: Protein biosynthesis > aminoacyl-tRNA synthetase activities > aspartate-tRNA ligase
Identifier: 17.2.4
Parent bin: Protein biosynthesis > aminoacyl-tRNA synthetase activities
